Organism: Solemya velum gill symbiont. Proteins placed by automatic annotation (unreviewed entries).

Member: aconitate hydratase (EC 4.2.1.3); 2-methylisocitrate dehydratase (EC 4.2.1.99). Genes: aco2 (JV46_12860, A0A0B0HA11)
  citrate = D-threo-isocitrate [RHEA:10336]
  (2S,3R)-3-hydroxybutane-1,2,3-tricarboxylate = 2-methyl-cis-aconitate + H2O [RHEA:17941]
Member: methylisocitrate lyase (EC 4.1.3.30). Genes: prpB (JV46_19910, A0A0B0HA22)
  (2S,3R)-3-hydroxybutane-1,2,3-tricarboxylate = pyruvate + succinate [RHEA:16809]

Pathway: propanoate degradation (organic acid metabolism) in Solemya velum gill symbiont.
